One subsystem of Gut microbiome atlas model msp_0270, a genome-scale metabolic model of unclassified Clostridiales 5 (metagenomic species pangenome msp_0270): 12 reactions.
The model file names no subsystems; reactions are grouped by the subsystem or pathway that their identifiers have in BiGG, VMH, KEGG or MetaCyc, so a group may be only a fragment of its pathway.

reaction | equation | compartment | EC | gene rule | PMID
Acetyl-CoA:acetyl-CoA C-acetyltransferase | CoA + 3-Oxohexanoyl-CoA => Acetyl-CoA + Butyryl-CoA | cytosol | 2.3.1.9, 2.3.1.16 | - | -
Octanoyl-CoA:acetyl-CoA C-acyltransferase | CoA + 3-Oxodecanoyl-CoA => Acetyl-CoA + Octanoyl-CoA | cytosol | 2.3.1.16 | - | -
myristoyl-CoA:acetylCoA C-myristoyltransferase | CoA + 3-Oxopalmitoyl-CoA => Acetyl-CoA + Myristoyl-CoA | cytosol | 2.3.1.16, 2.3.1.155 | - | -
(S)-3-Hydroxydodecanoyl-CoA hydro-lyase | (S)-3-Hydroxydodecanoyl-CoA <=> H2O + (2E)-Dodecenoyl-CoA | cytosol | 4.2.1.17, 4.2.1.74 | - | -
(S)-3-Hydroxyhexadecanoyl-CoA hydro-lyase | (S)-3-Hydroxyhexadecanoyl-CoA <=> H2O + (2E)-Hexadecenoyl-CoA | cytosol | 4.2.1.17, 4.2.1.74 | - | -
(S)-3-Hydroxytetradecanoyl-CoA hydro-lyase | (S)-3-Hydroxytetradecanoyl-CoA <=> H2O + (2E)-Tetradecenoyl-CoA | cytosol | 4.2.1.17, 4.2.1.74 | - | -
Decanoyl-CoA:acetyl-CoA C-acyltransferase | CoA + 3-Oxododecanoyl-CoA => Acetyl-CoA + Decanoyl-CoA | cytosol | 2.3.1.16 | - | -
(S)-Hydroxydecanoyl-CoA hydro-lyase | (S)-Hydroxydecanoyl-CoA <=> H2O + (2E)-Decenoyl-CoA | cytosol | 4.2.1.17, 4.2.1.74 | - | -
(S)-Hydroxyoctanoyl-CoA hydro-lyase | (S)-Hydroxyoctanoyl-CoA <=> H2O + (2E)-Octenoyl-CoA | cytosol | 4.2.1.17, 4.2.1.74 | - | -
Hexanoyl-CoA:acetyl-CoA C-acyltransferase | CoA + 3-Oxooctanoyl-CoA => Acetyl-CoA + Hexanoyl-CoA | cytosol | 2.3.1.16 | - | -
(S)-Hydroxyhexanoyl-CoA hydro-lyase | (S)-Hydroxyhexanoyl-CoA <=> H2O + (2E)-Hexenoyl-CoA | cytosol | 4.2.1.17, 4.2.1.74 | - | -
Lauroyl-CoA:acetyl-CoA C-acyltransferase | CoA + 3-Oxotetradecanoyl-CoA => Acetyl-CoA + Lauroyl-CoA | cytosol | 2.3.1.16 | - | -

Subsystem: Fatty acid elongation